Organism: Phytohabitans houttuyneae. Proteins placed by automatic annotation (unreviewed entries).

Other members. Genes: Phou_033780 (A0A6V8K9Z9)

Pathway: L-ascorbate biosynthesis (cofactor biosynthesis) in Phytohabitans houttuyneae.
